Heme O biosynthesis in Anatilimnocola aggregata

Class: Porphyrin-containing compound metabolism. Proteins placed by automatic annotation (unreviewed entries).

Sub-pathway: heme O from protoheme
Step 1 of 1: heme o synthase (EC 2.5.1.141). Genes: ctaB1 (ETAA8_67950, A0A517YN39)
  heme b + (2E,6E)-farnesyl diphosphate + H2O = Fe(II)-heme o + diphosphate [RHEA:28070]
